Organism: Linum usitatissimum
Source: PlantRegMap
Method: promoter motif matches that lie in conserved elements or pass the FunTFBS conservation filter

Targets with a functional binding site (FunTFBS) (3):
Lus10003314.g, Lus10009360.g, Lus10023946.g

Regulon: Lus10021846.g targets
